Organism: Hwanghaeella grinnelliae. Proteins placed by automatic annotation (unreviewed entries).

Sub-pathway: isopentenyl diphosphate from 1-deoxy-D-xylulose 5-phosphate
Step 1 of 6: 1-deoxy-D-xylulose-5-phosphate reductoisomerase (EC 1.1.1.267). Genes: dxr (EOI86_08810, A0A3S2ZCE1)
  2-C-methyl-D-erythritol 4-phosphate + NADP(+) = 1-deoxy-D-xylulose 5-phosphate + NADPH + H(+) [RHEA:13717]
Step 3 of 6: 4-(cytidine 5'-diphospho)-2-C-methyl-D-erythritol kinase (EC 2.7.1.148). Genes: ispE (EOI86_19465, A0A3S3UMJ1)
  4-CDP-2-C-methyl-D-erythritol + ATP = 4-CDP-2-C-methyl-D-erythritol 2-phosphate + ADP + H(+) [RHEA:18437]
Step 4 of 6: 2-C-methyl-D-erythritol 2,4-cyclodiphosphate synthase (EC 4.6.1.12); 2-C-methyl-D-erythritol 4-phosphate cytidylyltransferase (EC 2.7.7.60). Genes: ispDF (EOI86_09005, A0A437QXW2)
  4-CDP-2-C-methyl-D-erythritol 2-phosphate = 2-C-methyl-D-erythritol 2,4-cyclic diphosphate + CMP [RHEA:23864]
  2-C-methyl-D-erythritol 4-phosphate + CTP + H(+) = 4-CDP-2-C-methyl-D-erythritol + diphosphate [RHEA:13429]
Step 5 of 6: (E)-4-hydroxy-3-methylbut-2-enyl-diphosphate synthase (flavodoxin) (EC 1.17.7.3). Genes: ispG (EOI86_11375, A0A437QMU9)
  (2E)-4-hydroxy-3-methylbut-2-enyl diphosphate + oxidized [flavodoxin] + H2O + 2 H(+) = 2-C-methyl-D-erythritol 2,4-cyclic diphosphate + reduced [flavodoxin] [RHEA:43604]
Step 6 of 6: 4-hydroxy-3-methylbut-2-enyl diphosphate reductase (EC 1.17.7.4). Genes: ispH (EOI86_19665, A0A437QKL9)
  isopentenyl diphosphate + 2 oxidized [2Fe-2S]-[ferredoxin] + H2O = (2E)-4-hydroxy-3-methylbut-2-enyl diphosphate + 2 reduced [2Fe-2S]-[ferredoxin] + 2 H(+) [RHEA:24488]
  dimethylallyl diphosphate + 2 oxidized [2Fe-2S]-[ferredoxin] + H2O = (2E)-4-hydroxy-3-methylbut-2-enyl diphosphate + 2 reduced [2Fe-2S]-[ferredoxin] + 2 H(+) [RHEA:24825]

Pathway: isopentenyl diphosphate biosynthesis via DXP pathway (isoprenoid biosynthesis) in Hwanghaeella grinnelliae.
